GMP biosynthesis in Polysphondylium violaceum

Class: Purine metabolism. Proteins placed by automatic annotation (unreviewed entries).

Other members. Genes: CYY_003233 (A0A8J4V643)
